A KEGG organism pathway
Organism: Streptomyces cyaneofuscatus (Prokaryotes > Bacteria > Actinomycetota > Streptomyces)
Derived from the reference map by orthology, which does not show that the pathway is active here.

Reactions
- L-Selenocysteine => L-Alanine + Hydrogen selenide. L-Selenocysteine + Reduced acceptor <=> Hydrogen selenide + L-Alanine + Acceptor (R03599, EC 4.4.1.16). Catalysed by cysteine desulfurase / selenocysteine lyase: R2B67_28970.
- Selenate => Adenylyl selenate. ATP + Selenate <=> Diphosphate + Adenylyl selenate (R04929, EC 2.7.7.4). Catalysed by sulfate adenylyltransferase subunit 1: R2B67_05570; sulfate adenylyltransferase subunit 2: cysD (R2B67_05565).
- Se-Methyl-L-selenocysteine => Methaneselenol. Se-Methyl-L-selenocysteine + H2O <=> Pyruvate + Ammonia + Methaneselenol (R09366, EC 4.4.1.1). Catalysed by cystathionine gamma-lyase: R2B67_17705.
- L-Selenocysteine => L-Selenocystathionine. O-Phosphorylhomoserine + L-Selenocysteine <=> L-Selenocystathionine + Orthophosphate (R04944, EC 2.5.1.48). Catalysed by cystathionine gamma-synthase: R2B67_12180.
- L-Selenocystathionine => Selenohomocysteine. L-Selenocystathionine + H2O <=> Selenohomocysteine + Ammonia + Pyruvate (R04941, EC 4.4.1.13). Catalysed by cysteine-S-conjugate beta-lyase: R2B67_19265.
- Selenohomocysteine => L-Selenomethionine. Selenohomocysteine + 5-Methyltetrahydropteroyltri-L-glutamate <=> L-Selenomethionine + Tetrahydropteroyltri-L-glutamate (R09365, EC 2.1.1.13, 2.1.1.14). Catalysed by 5-methyltetrahydrofolate--homocysteine methyltransferase: metH (R2B67_30390); 5-methyltetrahydropteroyltriglutamate--homocysteine methyltransferase: metE (R2B67_04690).
- L-Selenomethionine => Methaneselenol. L-Selenomethionine + H2O <=> Methaneselenol + Ammonia + 2-Oxobutanoate (R04770, EC 4.4.1.1, 4.4.1.11). Catalysed by cystathionine gamma-lyase: R2B67_17705; methionine-gamma-lyase: R2B67_32140.
- L-Selenomethionine => Selenomethionyl-tRNA(Met). ATP + L-Selenomethionine + tRNA(Met) <=> AMP + Diphosphate + Selenomethionyl-tRNA(Met) (R04773, EC 6.1.1.10). Catalysed by methionyl-tRNA synthetase: metG (R2B67_18455).
- L-Selenocysteine => L-Selenocystathionine. O-Succinyl-L-homoserine + L-Selenocysteine <=> L-Selenocystathionine + Succinate (R04946, EC 2.5.1.48). Catalysed by cystathionine gamma-synthase: R2B67_12180.
- Selenite => Hydrogen selenide. Hydrogen selenide + 3 NADP+ + 3 H2O <=> Selenite + 3 NADPH + 5 H+ (R03596, EC 1.8.1.9). Catalysed by thioredoxin reductase (NADPH): trxB (R2B67_17860).
- Methylselenic acid => Methaneselenol. 2 NADPH + 2 H+ + Methylselenic acid <=> 2 NADP+ + 2 H2O + Methaneselenol (R09372, EC 1.8.1.9). Catalysed by thioredoxin reductase (NADPH): trxB.

This pathway is Selenocompound metabolism - Streptomyces cyaneofuscatus.
KEGG pathway scye00450
Class: Metabolism > Metabolism of other amino acids
